MapMan bin: Solute transport > primary active transport > ABC superfamily
Species: Elaeis guineensis
Database: MapMan bin assignment (PLAZA 5.0)
Identifier: 24.1.3
Parent bin: Solute transport > primary active transport
Child terms with annotated genes: Solute transport > primary active transport > ABC superfamily > ABC1 family (51); Solute transport > primary active transport > ABC superfamily > ABC2 family (45)

Solute transport > primary active transport > ABC superfamily > ABC1 family (51):
p5.00_sc00040_p0002, p5.00_sc00182_p0076, p5.00_sc00221_p0004, p5.00_sc00007_p0131, p5.00_sc00040_p0003, p5.00_sc00069_p0136, p5.00_sc00220_p0020, p5.00_sc00696_p0004, p5.00_sc00231_p0004, p5.00_sc00117_p0012, p5.00_sc00076_p0104, p5.00_sc00001_p0589, p5.00_sc00008_p0122, p5.00_sc00095_p0013, p5.00_sc00002_p0374, p5.00_sc00001_p0343, p5.00_sc00315_p0002, p5.00_sc00221_p0006, p5.00_sc00001_p0341, p5.00_sc00035_p0032, p5.00_sc00220_p0021, p5.00_sc00009_p0040, p5.00_sc00040_p0005, p5.00_sc00220_p0022, p5.00_sc00134_p0016,
p5.00_sc00051_p0035, p5.00_sc00023_p0222, p5.00_sc07300_p0001, p5.00_sc00051_p0032, p5.00_sc00044_p0097, p5.00_sc00049_p0035, p5.00_sc00001_p0106, p5.00_sc00004_p0148, p5.00_sc00062_p0004, p5.00_sc00099_p0101, p5.00_sc00050_p0041, p5.00_sc00045_p0141, p5.00_sc00001_p0342, p5.00_sc00017_p0238, p5.00_sc00059_p0042, p5.00_sc00051_p0033, p5.00_sc00126_p0077, p5.00_sc07300_p0002, p5.00_sc00035_p0146, p5.00_sc00012_p0206, p5.00_sc00025_p0014, p5.00_sc00123_p0025, p5.00_sc00033_p0142, p5.00_sc00073_p0024, p5.00_sc00062_p0006,
p5.00_sc00044_p0021

Solute transport > primary active transport > ABC superfamily > ABC2 family (45):
- p5.00_sc00104_p0019
- p5.00_sc00028_p0014
- p5.00_sc00051_p0070
- p5.00_sc00115_p0010
- p5.00_sc00379_p0007
- p5.00_sc00068_p0038
- p5.00_sc00280_p0003
- p5.00_sc00061_p0016
- p5.00_sc00257_p0017
- p5.00_sc00105_p0043
- p5.00_sc00022_p0063
- p5.00_sc00008_p0009
- p5.00_sc00097_p0055
- p5.00_sc00128_p0013
- p5.00_sc00028_p0015
- p5.00_sc00059_p0044
- p5.00_sc00084_p0009
- p5.00_sc00001_p0368
- p5.00_sc00008_p0110
- p5.00_sc00104_p0023
- p5.00_sc00104_p0017
- p5.00_sc00104_p0018
- p5.00_sc00001_p0146
- p5.00_sc00655_p0003
- p5.00_sc00065_p0027
- p5.00_sc00128_p0011
- p5.00_sc00148_p0008
- p5.00_sc00134_p0033
- p5.00_sc00273_p0007
- p5.00_sc00069_p0163
- p5.00_sc00043_p0023
- p5.00_sc00128_p0012
- p5.00_sc00153_p0035
- p5.00_sc00104_p0078
- p5.00_sc00099_p0126
- p5.00_sc00001_p0718
- p5.00_sc00088_p0044
- p5.00_sc03812_p0002
- p5.00_sc00105_p0044
- p5.00_sc00078_p0001
- p5.00_sc00012_p0190
- p5.00_sc00039_p0044
- p5.00_sc00045_p0168
- p5.00_sc00049_p0115
- p5.00_sc00148_p0011
